Siroheme biosynthesis in Kluyvera cryocrescens

Class: Porphyrin-containing compound metabolism. Proteins placed by automatic annotation (unreviewed entries).

Other members. Genes: cysG_1 (NCTC12993_01161, A0A485AF18)
